A KEGG organism pathway
Organism: Ruficoccus sp. ZRK36 (Prokaryotes > Bacteria > Verrucomicrobiota > Ruficoccus)
Genes are placed on KEGG's reference pathway by orthology. The organism may not use every step.
Only part of this genome's gene assignments is listed here.

Genes:
- icd (K0V07_11140): NADP-dependent isocitrate dehydrogenase [K00031; EC 1.1.1.42]
- K0V07_16130: malonyl-CoA decarboxylase [K01578; EC 4.1.1.9]
- K0V07_16060: catalase [K03781; EC 1.11.1.6]

This pathway is Peroxisome - Ruficoccus sp. ZRK36.
KEGG pathway rufi04146
Class: Cellular Processes > Transport and catabolism

Peroxisomes are essential organelles that play a key role in redox signalling and lipid homeostasis. They contribute to many crucial metabolic processes such as fatty acid oxidation, biosynthesis of ether lipids and free radical detoxification. The biogenesis of peroxisomes starts with the early peroxins PEX3, PEX16 and PEX19 and proceeds via several steps. The import of membrane proteins into peroxisomes needs PEX19 for recognition, targeting and insertion via docking at PEX3. Matrix proteins in the cytosol are recognized by peroxisomal targeting signals (PTS) and transported to the docking complex at the peroxisomal membrane. Peroxisomes' deficiencies lead to severe and often fatal inherited peroxisomal disorders (PD). PDs are usually classified in two groups. The first group is disorders of peroxisome biogenesis which include Zellweger syndrome, and the second group is single peroxisomal enzyme deficiencies.
